Organism: Marchantia polymorpha
Source: MpolymorphaCyc enzyme list, placed on PMN pathways by enzyme name (computationally predicted pathway/genome database)

Reaction steps:
1. D-mannopyranose + ATP => D-mannopyranose 6-phosphate + ADP + H+ (EC 2.7.1.7)
   no enzyme is linked to this step in the database
2. D-mannopyranose 6-phosphate <=> β-D-fructofuranose 6-phosphate (EC 5.3.1.8)
   enzyme: mannose-6-phosphate isomerase, encoded by Mapoly0082s0088

Genes (1): Mapoly0082s0088

The pathway described above is: D-mannose degradation II

Identifier: PWY3O-1743
Synonyms: manoscat
Pathway class: D-Mannose-Degradation
Linked pathways: β-D-fructofuranose 6-phosphate -> glycolysis
Evidence in the reference record: computational
References: PMID 17248750
